One subsystem of fwgem Scytosiphon promiscuus MALE, a genome-scale metabolic model of Scytosiphon promiscuus: 8 reactions and 6 genes.

- ATP + D-myo-inositol 1,3,4,5,6-pentakisphosphate → ADP + phytate + H+ in the cytosol. ATP:1D-myo-inositol 1,3,4,5,6-pentakisphosphate 2-phosphotransferase, encoded by (S_promiscuus_M_contig46_13783_1) or (S_promiscuus_M_contig30_9785_1).
- phytate + ATP → 1D-myoinositol 5-diphosphate 1,2,3,4,6-pentakisphosphate + ADP in the cytosol. 5-diphosphoinositol-1,2,3,4,6-pentakisphosphate synthase, encoded by S_promiscuus_M_contig51_15154_1.
- ATP + 1D-myoinositol 5-diphosphate 1,2,3,4,6-pentakisphosphate → ADP + 1D-myo-inositol 1,5-bis(diphosphate) 2,3,4,6-tetrakisphosphate in the cytosol. ATP:1D-myo-inositol-5-diphosphate-pentakisphosphate phosphotransferase, encoded by (S_promiscuus_M_contig18_4287_1) or (S_promiscuus_M_contig37_11393_1) or (S_promiscuus_M_contig2_5602_1).
- ATP + 1D-myoinositol 5-diphosphate 1,2,3,4,6-pentakisphosphate → ADP + 3,5-bisdiphosphoinositol-1D-myo-inositol 2,3,4,6-tetrakisphosphate in the cytosol. RXN-10979, encoded by (S_promiscuus_M_contig18_4287_1) or (S_promiscuus_M_contig2_5602_1) or (S_promiscuus_M_contig37_11393_1).
- ATP + phytate + H+ → ADP + 1D-myo-inositol 3-diphosphate 1,2,4,5,6-pentakisphosphate in the cytosol. RXN-10971, encoded by S_promiscuus_M_contig51_15154_1.
- 1D-myo-inositol 3-diphosphate 1,2,4,5,6-pentakisphosphate + ATP → 3,5-bisdiphosphoinositol-1D-myo-inositol 2,3,4,6-tetrakisphosphate + ADP + H+ in the cytosol. RXN-10973, encoded by (S_promiscuus_M_contig18_4287_1) or (S_promiscuus_M_contig2_5602_1) or (S_promiscuus_M_contig37_11393_1).
- ATP + phytate → ADP + 1D-myo-inositol 1-diphosphate 2,3,4,5,6-pentakisphosphate in the cytosol. ATP:1D-myo-inositol-hexakisphosphate phosphotransferase, encoded by (S_promiscuus_M_contig18_4287_1) or (S_promiscuus_M_contig2_5602_1) or (S_promiscuus_M_contig37_11393_1).
- 1D-myo-inositol 1-diphosphate 2,3,4,5,6-pentakisphosphate + ATP → 1D-myo-inositol 1,5-bis(diphosphate) 2,3,4,6-tetrakisphosphate + ADP in the cytosol. ATP:1D-myo-inositol 1-diphosphate 2,3,4,5,6-pentakisphosphate 5-phosphotransferase, encoded by (S_promiscuus_M_contig18_4287_1) or (S_promiscuus_M_contig2_5602_1) or (S_promiscuus_M_contig37_11393_1) or (S_promiscuus_M_contig51_15154_1).

Genes: S_promiscuus_M_contig51_15154_1, S_promiscuus_M_contig18_4287_1, S_promiscuus_M_contig37_11393_1, S_promiscuus_M_contig2_5602_1, S_promiscuus_M_contig46_13783_1, S_promiscuus_M_contig30_9785_1

Subsystem: inositol diphosphates biosynthesis